AMP biosynthesis via salvage pathway in Propionibacterium freudenreichii subsp. shermanii CIRM-BIA1

Class: Purine metabolism. Proteins placed by automatic annotation (unreviewed entries).

Sub-pathway: AMP from ADP
Step 1 of 1: adenylate kinase (EC 2.7.4.3). Genes: adk (PFREUD_05980, D7GJ56)
  AMP + ATP = 2 ADP [RHEA:12973]

Sub-pathway: AMP from adenine
Step 1 of 1: adenine phosphoribosyltransferase (EC 2.4.2.7). Genes: apt (PFREUD_11660, D7GDS7)
  AMP + diphosphate = 5-phospho-alpha-D-ribose 1-diphosphate + adenine [RHEA:16609]
